Tetrahydrofolate biosynthesis in Streptomyces fodineus

Class: Cofactor biosynthesis. Proteins placed by automatic annotation (unreviewed entries).

Sub-pathway: 2-amino-4-hydroxy-6-hydroxymethyl-7,8-dihydropteridine diphosphate from 7,8-dihydroneopterin triphosphate
Step 3 of 4: dihydroneopterin aldolase (EC 4.1.2.25). Genes: BFF78_19115 (A0A1D7YBF9)
  7,8-dihydroneopterin = 6-hydroxymethyl-7,8-dihydropterin + glycolaldehyde [RHEA:10540]
Step 4 of 4: 2-amino-4-hydroxy-6-hydroxymethyldihydropteridine diphosphokinase (EC 2.7.6.3). Genes: BFF78_19120 (A0A1D7YB89)
  6-hydroxymethyl-7,8-dihydropterin + ATP = (7,8-dihydropterin-6-yl)methyl diphosphate + AMP + H(+) [RHEA:11412]

Not placed at a step:
Other members. Genes: BFF78_15280 (A0A1D7Y9T6)
